One subsystem of Photobacterium_phosphoreum_A12_bc58_testmultiplegenomes (TheMEMOLab/SalmonMicrobialGenomeAtlas_SMGA), a genome-scale metabolic model of Photobacterium phosphoreum: 4 reactions and 4 genes.

reaction | equation | compartment | EC | gene rule | PMID
Adenine Phosphoribosyltransferase | Adenine + 5-Phospho-alpha-D-ribose 1-diphosphate → AMP + Diphosphate | cytosol | 2.4.2.7, 2.4.2.8 | Photobacterium_phosphoreum_A12_bc58__testmultiplegenomes.RAST.CDS.1615 | -
Guanine Phosphoribosyltransferase | Guanine + 5-Phospho-alpha-D-ribose 1-diphosphate → GMP + Diphosphate | cytosol | 2.4.2.22, 2.4.2.7, 2.4.2.8 | Photobacterium_phosphoreum_A12_bc58__testmultiplegenomes.RAST.CDS.153 or Photobacterium_phosphoreum_A12_bc58__testmultiplegenomes.RAST.CDS.1408 | -
Hypoxanthine Phosphoribosyltransferase (Hypoxanthine) | Hypoxanthine + 5-Phospho-alpha-D-ribose 1-diphosphate → IMP + Diphosphate | cytosol | 2.4.2.8 | Photobacterium_phosphoreum_A12_bc58__testmultiplegenomes.RAST.CDS.153 | -
uracil phosphoribosyltransferase | 5-Phospho-alpha-D-ribose 1-diphosphate + uracil → Diphosphate + UMP | cytosol | 2.4.2.9 | Photobacterium_phosphoreum_A12_bc58__testmultiplegenomes.RAST.CDS.3313 | -

Genes: Photobacterium_phosphoreum_A12_bc58__testmultiplegenomes.RAST.CDS.1615, Photobacterium_phosphoreum_A12_bc58__testmultiplegenomes.RAST.CDS.153, Photobacterium_phosphoreum_A12_bc58__testmultiplegenomes.RAST.CDS.1408, Photobacterium_phosphoreum_A12_bc58__testmultiplegenomes.RAST.CDS.3313

Subsystem: Nucleotide salvage pathway